Tricarboxylic acid cycle in Pukyongia salina

Class: Carbohydrate metabolism. Proteins placed by automatic annotation (unreviewed entries).

Sub-pathway: (S)-malate from fumarate
Step 1 of 1: fumarate hydratase (EC 4.2.1.2). Genes: fumC (C5O00_13585, A0A2S0HZN9)
  (S)-malate = fumarate + H2O [RHEA:12460]

Sub-pathway: isocitrate from oxaloacetate
Step 1 of 2: citrate synthase (unknown stereospecificity) (EC 2.3.3.16); citrate (Si)-synthase (EC 2.3.3.1). Genes: gltA (C5O00_02245, A0A2S0HTP5)
  oxaloacetate + acetyl-CoA + H2O = citrate + CoA + H(+) [RHEA:16845]
Step 2 of 2: aconitate hydratase (EC 4.2.1.3). Genes: C5O00_10030 (A0A2S0HXT1)
  citrate = D-threo-isocitrate [RHEA:10336]

Sub-pathway: succinate from succinyl-CoA (ligase route)
Step 1 of 1: succinate--CoA ligase (ADP-forming) (EC 6.2.1.5); succinate--CoA ligase (GDP-forming) (EC 6.2.1.4). Genes: sucC (C5O00_01005, A0A2S0HT18), sucD (C5O00_13075, A0A2S0HZN2)
  succinate + ATP + CoA = succinyl-CoA + ADP + phosphate [RHEA:17661]
  GTP + succinate + CoA = succinyl-CoA + GDP + phosphate [RHEA:22120]
